MapMan bin: Phytohormone action > cytokinin > biosynthesis
Species: Asparagus officinalis
Database: MapMan bin assignment (PLAZA 5.0)
Identifier: 11.4.1
Parent bin: Phytohormone action > cytokinin
Child terms with annotated genes: Phytohormone action > cytokinin > biosynthesis > cytokinin phosphoribohydrolase (10)

Phytohormone action > cytokinin > biosynthesis > cytokinin phosphoribohydrolase (10):
evm.TU.AsparagusV1_01.2397.V1.1, evm.TU.AsparagusV1_03.2739.V1.1, evm.TU.AsparagusV1_03.2975.V1.1, evm.TU.AsparagusV1_04.3123.V1.1, evm.TU.AsparagusV1_04.38.V1.1, evm.TU.AsparagusV1_06.983.V1.1, evm.TU.AsparagusV1_07.2312.V1.1, evm.TU.AsparagusV1_08.585.V1.1, evm.TU.AsparagusV1_08.984.V1.1, evm.TU.AsparagusV1_10.833.V1.1
